Galactose metabolism in Flavobacterium humi

Class: Carbohydrate metabolism. Proteins placed by automatic annotation (unreviewed entries).

Member: UDP-glucose 4-epimerase (EC 5.1.3.2). Genes: galE (E4635_11105, A0A4Z0L9E5)
  UDP-alpha-D-glucose = UDP-alpha-D-galactose [RHEA:22168]
